Organism: Nitratireductor OM-1, genome GCF_003296175.1 (Alphaproteobacteria); 9 of 11 orthologous groups of one pathway present.

- Gdh, Glucose 1-dehydrogenase (COG1063; EC 1.1.1.47): DEJ54_RS09500 (WP_113154345.1, 344 aa), DEJ54_RS20550 (WP_113156629.1, 352 aa)
- Gld, Glucose 1-dehydrogenase (COG2303; EC 1.1.5.9): DEJ54_RS04280 (WP_113153478.1, 589 aa), DEJ54_RS06135 (WP_162742220.1, 509 aa), DEJ54_RS08045 (WP_113156159.1, 532 aa), DEJ54_RS08120 (WP_113154123.1, 535 aa), DEJ54_RS10150 (WP_113154461.1, 551 aa), DEJ54_RS10825 (WP_113154574.1, 550 aa)
- Gnl, Gluconolactonase (COG3386; EC 3.1.1.17): DEJ54_RS02720 (WP_245447676.1, 292 aa), DEJ54_RS19705 (WP_113156488.1, 302 aa)
- GntF, Gluconate kinase (COG1070; EC 2.7.1.12): DEJ54_RS00520 (WP_113152837.1, 504 aa), DEJ54_RS22495 (WP_245447829.1, 483 aa)
- Gad, Gluconate dehydratase (COG4948; EC 4.2.1.39): DEJ54_RS12480 (WP_113154857.1, 392 aa), DEJ54_RS15580 (WP_113155374.1, 327 aa), DEJ54_RS19555 (WP_113156463.1, 371 aa), DEJ54_RS21195 (WP_113156744.1, 492 aa), DEJ54_RS21275 (WP_113156756.1, 371 aa)
- CutA, Glyceraldehyde dehydrogenase large chain (COG1529; EC 1.2.99.8): DEJ54_RS02455 (WP_113153164.1, 915 aa), DEJ54_RS07995 (WP_113154103.1, 787 aa), DEJ54_RS11140 (WP_113154625.1, 771 aa)
- CutB, Glyceraldehyde dehydrogenase medium chain (COG1319; EC 1.2.99.8): DEJ54_RS02460 (WP_113153165.1, 288 aa), DEJ54_RS02755 (WP_113153215.1, 266 aa), DEJ54_RS08000 (WP_113154104.1, 263 aa)
- CutC, Glyceraldehyde dehydrogenase small chain (COG2080; EC 1.2.99.8): DEJ54_RS02455 (WP_113153164.1, 915 aa), DEJ54_RS02750 (WP_113153214.1, 162 aa), DEJ54_RS07990 (WP_113154102.1, 159 aa)
- GckA, Glycerate 2-kinase (COG2379; EC 2.7.1.165): DEJ54_RS01440 (WP_113152994.1, 423 aa)
Not found in this genome: GntK (COG3265), GarK (COG1929)

Pathway or system: Non-phosphorylated Entner-Doudoroff pathway.
